Alloclostridium_intestinigallinarum_corn_gapFilled_adapted (ParkinsonLab/Chicken_microbiome): pectin degradation II
Organism: Candidatus Alloclostridium intestinigallinarum
4 reactions and 1 gene.

- Glucuronate <=> D-Fructuronate in the cytosol. D-glucuronate aldose-ketose-isomerase (EC 5.3.1.12), encoded by k141_880_2113_755. KEGG R01482; MetaNetX MNXR100468.
- beta-D-Glucuronic acid <=> D-Fructuronate in the cytosol. D-glucuronate aldose-ketose-isomerase (EC 5.3.1.12), encoded by k141_880_2113_755.
- D-Galacturonate <=> D-Tagaturonate in the cytosol. D-Galacturonate aldose-ketose-isomerase (EC 5.3.1.12), encoded by k141_880_2113_755. KEGG R01983; MetaNetX MNXR100469.
- galacturonate <=> D-Tagaturonate in the cytosol. D-Galacturonate aldose-ketose-isomerase (EC 5.3.1.12), encoded by k141_880_2113_755.